Adenosylcobalamin biosynthesis in Pseudomonas endophytica

Class: Cofactor biosynthesis. Proteins placed by automatic annotation (unreviewed entries).

Sub-pathway: cob(II)yrinate a,c-diamide from sirohydrochlorin (anaerobic route)
Step 6 of 10: cobalt-precorrin-5B (C(1))-methyltransferase (EC 2.1.1.195). Genes: cbiD (AQS70_18340, A0A0Q0X5V8)
  Co-precorrin-5B + S-adenosyl-L-methionine = Co-precorrin-6A + S-adenosyl-L-homocysteine [RHEA:26285]

Sub-pathway: precorrin-2 from uroporphyrinogen III
Step 1 of 1: uroporphyrinogen-III C-methyltransferase (EC 2.1.1.107); precorrin-2 dehydrogenase (EC 1.3.1.76); sirohydrochlorin ferrochelatase (EC 4.99.1.4). Genes: cysG (AQS70_13325, A0A0N8VSA5)
  uroporphyrinogen III + 2 S-adenosyl-L-methionine = precorrin-2 + 2 S-adenosyl-L-homocysteine + H(+) [RHEA:32459]
  precorrin-2 + NAD(+) = sirohydrochlorin + NADH + 2 H(+) [RHEA:15613]
  siroheme + 2 H(+) = sirohydrochlorin + Fe(2+) [RHEA:24360]

Sub-pathway: cob(II)yrinate a,c-diamide from precorrin-2 (aerobic route)
Step 1 of 10: precorrin-2 C(20)-methyltransferase (EC 2.1.1.130). Genes: AQS70_18855 (A0A0Q0XX65)
  precorrin-2 + S-adenosyl-L-methionine = precorrin-3A + S-adenosyl-L-homocysteine + H(+) [RHEA:16841]
Step 9 of 10: hydrogenobyrinic acid a,c-diamide synthase (glutamine-hydrolyzing) (EC 6.3.5.9). Genes: cobB (AQS70_06300, A0A0Q0SS06)
  hydrogenobyrinate + 2 L-glutamine + 2 ATP + 2 H2O = hydrogenobyrinate a,c-diamide + 2 L-glutamate + 2 ADP + 2 phosphate + 2 H(+) [RHEA:12544]

Sub-pathway: adenosylcobalamin from cob(II)yrinate a,c-diamide
Step 2 of 7: corrinoid adenosyltransferase (EC 2.5.1.17). Genes: AQS70_06295 (A0A0Q0YZ19)
  2 cob(II)yrinate a,c diamide + reduced [electron-transfer flavoprotein] + 2 ATP = 2 adenosylcob(III)yrinate a,c-diamide + 2 triphosphate + oxidized [electron-transfer flavoprotein] + 3 H(+) [RHEA:11528]
  2 cob(II)alamin + reduced [electron-transfer flavoprotein] + 2 ATP = 2 adenosylcob(III)alamin + 2 triphosphate + oxidized [electron-transfer flavoprotein] + 3 H(+) [RHEA:28671]
Step 2 of 7: corrinoid adenosyltransferase (EC 2.5.1.17). Genes: AQS70_16420 (A0A0Q0SKF9)
  2 cob(II)alamin + reduced [electron-transfer flavoprotein] + 2 ATP = 2 adenosylcob(III)alamin + 2 triphosphate + oxidized [electron-transfer flavoprotein] + 3 H(+) [RHEA:28671]
  2 cob(II)yrinate a,c diamide + reduced [electron-transfer flavoprotein] + 2 ATP = 2 adenosylcob(III)yrinate a,c-diamide + 2 triphosphate + oxidized [electron-transfer flavoprotein] + 3 H(+) [RHEA:11528]
Step 5 of 7: adenosylcobinamide-phosphate guanylyltransferase (EC 2.7.7.62); adenosylcobinamide kinase (EC 2.7.1.156). Genes: AQS70_06325 (A0A0Q0X4U8)
  adenosylcob(III)inamide phosphate + GTP + H(+) = adenosylcob(III)inamide-GDP + diphosphate [RHEA:22712]
  adenosylcob(III)inamide + GTP = adenosylcob(III)inamide phosphate + GDP + H(+) [RHEA:15765]
  adenosylcob(III)inamide + ATP = adenosylcob(III)inamide phosphate + ADP + H(+) [RHEA:15769]
Step 7 of 7: adenosylcobinamide-GDP ribazoletransferase (EC 2.7.8.26). Genes: cobS (AQS70_06340, A0A0Q0YZ26)
  alpha-ribazole 5'-phosphate + adenosylcob(III)inamide-GDP = adenosylcob(III)alamin 5'-phosphate + GMP + H(+) [RHEA:23560]
  alpha-ribazole + adenosylcob(III)inamide-GDP = adenosylcob(III)alamin + GMP + H(+) [RHEA:16049]

Not placed at a step:
Member: threonine-phosphate decarboxylase (EC 4.1.1.81). Genes: AQS70_06315 (A0A0Q1CJF7)
  O-phospho-L-threonine + H(+) = (R)-1-aminopropan-2-yl phosphate + CO2 [RHEA:11492]
Other members. Genes: cobQ (AQS70_06320, A0A0N8VT30), AQS70_02120 (A0A0Q0SP89), AQS70_18320 (A0A0Q0T675), AQS70_18345 (A0A0Q0XCY2), cobD (AQS70_06310, A0A0Q0XWE4), AQS70_18860 (A0A0Q0XX58), AQS70_18335 (A0A0Q1CKM5)
